Viral life cycle - HIV-1 - Enterobacter chengduensis
KEGG pathway echg03250
Organism: Enterobacter chengduensis (Prokaryotes > Bacteria > Enterobacteria > Enterobacter)
Projected from a reference pathway through KEGG orthologs, so not all of it need apply to this organism.
Class: Genetic Information Processing > Information processing in viruses

Genes:
ppiA (FY206_22675): peptidylprolyl isomerase A [K03767; EC 5.2.1.8]
